MapMan bin: Carbohydrate metabolism > nucleotide sugar biosynthesis > UDP-N-acetylglucosamine biosynthesis > salvage biosynthesis
Species: Populus trichocarpa
Database: MapMan bin assignment (PLAZA 5.0)
Identifier: 3.13.9.2
Parent bin: Carbohydrate metabolism > nucleotide sugar biosynthesis > UDP-N-acetylglucosamine biosynthesis
Child terms with annotated genes: Carbohydrate metabolism > nucleotide sugar biosynthesis > UDP-N-acetylglucosamine biosynthesis > salvage biosynthesis > N-acetylglucosamine kinase (3)

Carbohydrate metabolism > nucleotide sugar biosynthesis > UDP-N-acetylglucosamine biosynthesis > salvage biosynthesis > N-acetylglucosamine kinase (3):
LOC18103527, LOC7457643, LOC7466304
